A KEGG organism pathway
Organism: Hymenobacter cellulosilyticus (Prokaryotes > Bacteria > Bacteroidota > Hymenobacter)
Derived from the reference map by orthology, which does not show that the pathway is active here.

Reaction sequence 1 (genes listed for only part of it)
Step 1: Pyruvate => (R)-2-Methylmalate. Reaction R07399. No gene is listed for this step.
Step 2: (R)-2-Methylmalate <=> 2-Methylmaleate. (R)-2-Methylmalate <=> 2-Methylmaleate + H2O (R03896, EC 4.2.1.35). Catalysed by 3-isopropylmalate/(R)-2-methylmalate dehydratase large subunit: leuC (MUN79_27535); 3-isopropylmalate/(R)-2-methylmalate dehydratase small subunit: leuD (MUN79_27530).
Step 3: 2-Methylmaleate <=> D-erythro-3-Methylmalate. 2-Methylmaleate + H2O <=> D-erythro-3-Methylmalate (R03898, EC 4.2.1.35). Catalysed by 3-isopropylmalate/(R)-2-methylmalate dehydratase large subunit: leuC; 3-isopropylmalate/(R)-2-methylmalate dehydratase small subunit: leuD.
Step 4: D-erythro-3-Methylmalate <=> 2-Oxobutanoate. 2-Oxobutanoate + CO2 + NADH + H+ <=> D-erythro-3-Methylmalate + NAD+ (R00994, EC 1.1.1.85). Catalysed by 3-isopropylmalate dehydrogenase: leuB (MUN79_27525).

Further reactions
Pyruvate => (S)-2-Acetolactate. (S)-2-Acetolactate + CO2 <=> 2 Pyruvate (R00226, EC 2.2.1.6). Catalysed by acetolactate synthase I/III small subunit: ilvN (MUN79_27555).
Itaconate <=> Itaconyl-CoA. ATP + Itaconate + CoA <=> ADP + Orthophosphate + Itaconyl-CoA (R02404, EC 6.2.1.5). Catalysed by succinyl-CoA synthetase alpha subunit: sucD (MUN79_10195).

This pathway is C5-Branched dibasic acid metabolism - Hymenobacter cellulosilyticus.
KEGG pathway hcu00660
Class: Metabolism > Carbohydrate metabolism
